EMBL GEMs Nakamurella multipartita DSM 44233: Alternate Carbon Metabolism
Organism: Nakamurella multipartita DSM 44233
101 reactions and 111 genes.
The model file names no subsystems; reactions are grouped by the subsystem or pathway that their identifiers have in BiGG, VMH, KEGG or MetaCyc, so a group may be only a fragment of its pathway.

1. 2hh24dd hydratase (2HH24DDH1)
   H2O + 2-Hydroxyhepta-2-4-dienedioate → 2,4-Dihydroxyhept-2-enedioate  (cytosol)
   Genes: WP_015746122.1

2. 2,4-dihydroxyhept-2-ene-1,7-dioic acid aldolase (DHEDAA), EC 4.1.2.52
   2,4-Dihydroxyhept-2-enedioate → Pyruvate + Succinic semialdehyde  (cytosol)
   Genes: WP_015746923.1

3. 3-hydroxycinnamate hydroxylase (3HCINNMH), EC 1.14.13.127
   3-hydroxycinnamic acid + H+ + NADH + O2 → 2,3-dihydroxicinnamic acid + H2O + NAD+  (cytosol)
   Genes: WP_015746654.1

4. 2,3-dihydroxycinnamate 1,2-dioxygenase (DHCINDO), EC 1.13.11.16
   2,3-dihydroxicinnamic acid + O2 → H+ + 2-hydroxy-6-ketononatrienedioate  (cytosol)
   Genes: WP_015746652.1

5. 2-hydroxy-6-ketononotrienedioate hydrolase (HKNTDH), EC 3.7.1.14
   H2O + 2-hydroxy-6-ketononatrienedioate → Fumarate + H+ + 2-Oxopent-4-enoate  (cytosol)
   Genes: WP_015747407.1 or WP_015747633.1

6. 2-oxopent-4-enoate hydratase (OP4ENH), EC 4.2.1.80
   H2O + 2-Oxopent-4-enoate → 4-Hydroxy-2-oxopentanoate  (cytosol)
   Genes: WP_015746122.1 or WP_015749200.1

7. 4-hydroxy-2-oxopentanoate aldolase (HOPNTAL), EC 4.1.3.39
   4-Hydroxy-2-oxopentanoate → Acetaldehyde + Pyruvate  (cytosol)
   Genes: WP_015749196.1

8. Aldehyde dehydrogenase (acetaldehyde, NAD) (ALDD2x), EC 1.2.1.5
   Acetaldehyde + H2O + NAD+ → Acetate + 2 H+ + NADH  (cytosol)
   Genes: WP_015746658.1 or WP_015747071.1 or WP_015749980.1 or WP_041369316.1

9. Aldehyde dehydrogenase (acetaldehyde, NADP) (ALDD2y), EC 1.2.1.5
   Acetaldehyde + H2O + NADP+ → Acetate + 2 H+ + NADPH  (cytosol)
   Genes: WP_015747071.1

10. 3-(3-hydroxy-phenyl)propionate hydroxylase (3HPPPNH), EC 1.14.13.127
   3-(3-hydroxy-phenyl)propionate + H+ + NADH + O2 → 3-(2,3-Dihydroxyphenyl)propanoate + H2O + NAD+  (cytosol)
   Genes: WP_015746654.1

11. 2,3-dihydroxypheylpropionate 1,2-dioxygenase (HPPPNDO), EC 1.13.11.16
   3-(2,3-Dihydroxyphenyl)propanoate + O2 → H+ + 2-Hydroxy-6-oxonona-2,4-diene-1,9-dioate  (cytosol)
   Genes: WP_015746652.1

12. 2-hydroxy-6-ketonona-2,4-dienedioic acid hydrolase (HKNDDH), EC 3.7.1.14
   H2O + 2-Hydroxy-6-oxonona-2,4-diene-1,9-dioate → H+ + 2-Oxopent-4-enoate + Succinate  (cytosol)
   Genes: WP_015747407.1 or WP_015747633.1

13. 3-oxoacid CoA-transferase (Succinyl-CoA: 3-methylbutanoate) (OCOAT2r)
   Succinyl-CoA + 3-Methylbutanoic acid ⇌ Succinate + Isovaleryl-CoA  (cytosol)

14. 4-methyl-2-oxopentaoate dehydrogenase (ferredoxin) (VOR1b)
   4-Methyl-2-oxopentanoate + CoA + Ferredoxin (oxidized form 4:2) ⇌ CO2 + H+ + Isovaleryl-CoA + Ferredoxin (reduced form 4:2)  (cytosol)

15. Arbutin 6-phosphate glucohydrolase (AB6PGH), EC 3.2.1.86
   Arbutin 6-phosphate + H2O → D-Glucose 6-phosphate + Hydroquinone  (cytosol)
   Genes: WP_015749020.1

16. Phosphoglucomutase (PGMT), EC 5.4.2.5
   D-Glucose 1-phosphate ⇌ D-Glucose 6-phosphate  (cytosol)
   Genes: WP_015747043.1 or WP_015750093.1

17. Alpha,alpha-trehalose-phosphate synthase (UDP-forming) (TRE6PS), EC 2.4.1.15
   D-Glucose 6-phosphate + UDPglucose → H+ + Alpha,alpha'-Trehalose 6-phosphate + UDP  (cytosol)
   Genes: WP_015749998.1

18. Trehalose-6-phosphate hydrolase (TRE6PH), EC 3.2.1.93
   H2O + Alpha,alpha'-Trehalose 6-phosphate → D-Glucose 6-phosphate + D-Glucose  (cytosol)
   Genes: WP_015750009.1

19. Xylose isomerase (XYLI2), EC 5.3.1.5
   D-Glucose ⇌ D-Fructose  (cytosol)
   Genes: WP_012814089.1

20. Hexokinase (D-fructose:ATP) (HEX7), EC 2.7.1.4
   ATP + D-Fructose → ADP + D-Fructose 6-phosphate + H+  (cytosol)
   Genes: WP_012814131.1

21. D-fructose 6-phosphate phosphatase (F6PP)
   D-Fructose 6-phosphate + H2O → D-Fructose + Phosphate  (cytosol)
   Genes: WP_083786040.1

22. Mannitol-1-phosphate 5-dehydrogenase (M1PD), EC 1.1.1.17
   D-Mannitol 1-phosphate + NAD+ ⇌ D-Fructose 6-phosphate + H+ + NADH  (cytosol)
   Genes: WP_012813969.1

23. Mannose-6-phosphate isomerase (MAN6PI), EC 5.3.1.8
   D-Mannose 6-phosphate ⇌ D-Fructose 6-phosphate  (cytosol)
   Genes: WP_015748567.1 or WP_015749279.1 or WP_083785904.1

24. Adenosine hydrolase (ADNUC), EC 3.2.2.8
   Adenosine + H2O → Adenine + D-Ribose  (cytosol)
   Genes: WP_041370004.1

25. Ribokinase (RBK), EC 2.7.1.15
   ATP + D-Ribose → ADP + H+ + Alpha-D-Ribose 5-phosphate  (cytosol)
   Genes: WP_083786017.1

26. Ribose 5-phosphate phosphatase (R5PP)
   H2O + Alpha-D-Ribose 5-phosphate → Phosphate + D-Ribose  (cytosol)
   Genes: WP_083786040.1

27. N-acetylglucosamine-6-phosphate deacetylase (AGDC), EC 3.5.1.25
   N-Acetyl-D-glucosamine 6-phosphate + H2O → Acetate + D-Glucosamine 6-phosphate  (cytosol)
   Genes: WP_015746285.1

28. Glucosamine-6-phosphate deaminase (G6PDA), EC 3.5.99.6
   D-Glucosamine 6-phosphate + H2O → D-Fructose 6-phosphate + Ammonium  (cytosol)
   Genes: WP_015746284.1

29. Alcohol dehydrogenase (methanol) (ALCD1), EC 1.1.1.244
   Methanol + NAD+ ⇌ Formaldehyde + H+ + NADH  (cytosol)
   Genes: WP_015746097.1

30. Alcohol dehydrogenase (glycerol) (ALCD19), EC 1.1.1.72
   D-Glyceraldehyde + H+ + NADH ⇌ Glycerol + NAD+  (cytosol)
   Genes: WP_015746107.1

31. Glycerol dehydrogenase (GLYCDx), EC 1.1.1.6
   Glycerol + NAD+ → Dihydroxyacetone + H+ + NADH  (cytosol)

32. Glycerol kinase (GLYK), EC 2.7.1.30
   ATP + Glycerol → ADP + Glycerol 3-phosphate + H+  (cytosol)
   Genes: WP_015746835.1 or WP_015748508.1 or WP_015750369.1

33. Glycerol-3-phosphatase (G3PT), EC 3.1.3.21
   Glycerol 3-phosphate + H2O → Glycerol + Phosphate  (cytosol)
   Genes: WP_083786040.1 or WP_086008607.1

34. Alcohol dehydrogenase (butanol) (ALCD4), EC 1.1.1, 1.1.1.-
   NAD+ + Butanol ⇌ Butanal + H+ + NADH  (cytosol)
   Genes: WP_015746097.1 or WP_015746107.1 or WP_015747610.1

35. Aldehyde dehydrogenase (butanal, NAD) (ALDD4)
   Butanal + H2O + NAD+ → Butyrate (n-C4:0) + 2 H+ + NADH  (cytosol)
   Genes: WP_015746658.1

36. Aldehyde dehydrogenase (phenylacetaldehyde, NAD) (ALDD19xr), EC 1.2.1.5
   H2O + NAD+ + Phenylacetaldehyde ⇌ 2 H+ + NADH + Phenylacetic acid  (cytosol)

37. Phenylacetate-CoA ligase (PACCOAL), EC 6.2.1.30
   ATP + CoA + Phenylacetic acid → AMP + Phenylacetyl-CoA + Diphosphate  (cytosol)

38. Ring 1,2-phenylacetyl-CoA epoxidase (NADPH) (PACCOAE)
   H+ + NADPH + O2 + Phenylacetyl-CoA → H2O + NADP+ + Ring 1,2-epoxyphenylacetyl-CoA  (cytosol)
   Genes: WP_015747742.1 and WP_015747743.1 and WP_015747744.1 and WP_015747745.1 and WP_015747746.1

39. Ring 1,2-epoxyphenylacetyl-CoA isomerase (oxepin-CoA forming) (REPHACCOAI)
   Ring 1,2-epoxyphenylacetyl-CoA ⇌ 2-oxepin-2(3H)-ylideneacetyl-CoA  (cytosol)
   Genes: WP_015747420.1

40. Oxepin-CoA hydrolase/ 3-oxo-5,6-dehydrosuberyl-CoA semialdehyde dehydrogenase (NADP+) (OXCOAHDH)
   2-oxepin-2(3H)-ylideneacetyl-CoA + 2 H2O + NADP+ → 3-oxo-5,6-dehydrosuberyl-CoA + 2 H+ + NADPH  (cytosol)
   Genes: WP_015747740.1

41. 3-oxo-5,6-dehydrosuberyl-CoA thiolase (OXDHCOAT), EC 2.3.1.223
   3-oxo-5,6-dehydrosuberyl-CoA + CoA → 2,3-dehydroadipyl-CoA + Acetyl-CoA  (cytosol)
   Genes: WP_015746201.1 and WP_015747420.1

42. 2,3-dehydroadipyl-CoA hydratase (DHACOAH), EC 4.2.1.17
   2,3-dehydroadipyl-CoA + H2O ⇌ (3S)-3-Hydroxyadipyl-CoA  (cytosol)
   Genes: WP_015746199.1 or WP_015748727.1

43. 3-hydroxyadipyl-CoA dehydrogenase (NAD+) (HADPCOADH3), EC 1.1.1.35
   (3S)-3-Hydroxyadipyl-CoA + NAD+ ⇌ H+ + NADH + 3-Oxoadipyl-CoA  (cytosol)

44. Aldehyde dehydrogenase (propanal, NADP) (ALDD3y)
   H2O + NADP+ + Propanal → 2 H+ + NADPH + Propionate (n-C3:0)  (cytosol)
   Genes: WP_015747071.1

45. Acetate-CoA ligase (ADP-forming) (ACCOAL), EC 6.2.1.13
   ATP + CoA + Propionate (n-C3:0) → ADP + Phosphate + Propanoyl-CoA  (cytosol)
   Genes: WP_012814209.1 or WP_015747300.1

46. Allantoate amidohydrolase (ALLTAMH), EC 3.5.3.9
   Allantoate + 2 H+ + 2 H2O → CO2 + 2 Ammonium + (-)-Ureidoglycolate  (cytosol)
   Genes: WP_015746730.1

47. 6-phospho-beta-glucosidase (BGLA1)
   H2O + 6pgg c → D-Glucose 6-phosphate + D-Glucose  (cytosol)
   Genes: WP_015749020.1

48. 3,5-cyclic-nucleotide phosphodiesterase (CDGUNPD)
   H2O + Cyclic diguanosine monophosphate → H+ + 5-Phosphoguanylyl(3->5)guanosine  (cytosol)
   Genes: WP_012814111.1 or WP_012814226.1 or WP_015748875.1 or WP_015749827.1 or WP_015749979.1 or WP_015750109.1 or WP_015750375.1 or WP_052308088.1

49. Cytidine hydrolase (CYTDH), EC 3.2.2.8
   Cytidine + H2O → Cytosine + D-Ribose  (cytosol)
   Genes: WP_041370004.1

50. Beta-fructofuranosidase (FFSD), EC 3.2.1.26
   H2O + Sucrose 6-phosphate → D-Fructose + D-Glucose 6-phosphate  (cytosol)
   Genes: WP_015748973.1

51. Formyl-CoA Transferase (FORCT), EC 2.8.3.16
   Formyl-CoA + Oxalate ⇌ Formate + Oxalyl-CoA  (cytosol)
   Genes: WP_012813957.1 or WP_015746360.1

52. Fructose-1-phosphate kinase (FRUK), EC 2.7.1.56
   ATP + D-Fructose 1-phosphate → ADP + D-Fructose 1,6-bisphosphate + H+  (cytosol)
   Genes: WP_015747445.1

53. A-galactosidase (melibiose) (GALS3), EC 3.2.1.22
   H2O + Melibiose → D-Galactose + D-Glucose  (cytosol)
   Genes: WP_015747063.1 or WP_015749773.1 or WP_015749847.1

54. Galactokinase (GALKr), EC 2.7.1.6
   ATP + D-Galactose ⇌ ADP + Alpha-D-Galactose 1-phosphate + H+  (cytosol)
   Genes: WP_015747060.1

55. Glucarate dehydratase (GLCRD), EC 4.2.1.40
   D-Glucarate → 5-Dehydro-4-deoxy-D-glucarate + H2O  (cytosol)

56. 5-dehydro-4-deoxyglucarate aldolase (GLCRAL), EC 4.1.2.20
   5-Dehydro-4-deoxy-D-glucarate → 2-Hydroxy-3-oxopropanoate + Pyruvate  (cytosol)
   Genes: WP_015746923.1

57. Hydroxypyruvate isomerase (HPYRI), EC 5.3.1.22
   Hydroxypyruvate ⇌ 2-Hydroxy-3-oxopropanoate  (cytosol)
   Genes: WP_041369620.1

58. Tartronate semialdehyde reductase (TRSARr), EC 1.1.1.60
   2-Hydroxy-3-oxopropanoate + H+ + NADH ⇌ (R)-Glycerate + NAD+  (cytosol)
   Genes: WP_012814150.1

59. Galactitol-1-phosphate dehydrogenase (GLTPD), EC 1.1.1.251, 1.1.1.
   Galactitol 1-phosphate + NAD+ ⇌ H+ + NADH + D-Tagatose 6-phosphate  (cytosol)
   Genes: WP_015746833.1

60. Phosphofructokinase (PFK_2), EC 2.7.1.56
   ATP + D-Tagatose 6-phosphate → ADP + H+ + D-Tagatose 1,6-biphosphate  (cytosol)
   Genes: WP_012813970.1

61. Tagatose-bisphosphate aldolase (TGBPA), EC 4.1.2.40
   D-Tagatose 1,6-biphosphate ⇌ Dihydroxyacetone phosphate + Glyceraldehyde 3-phosphate  (cytosol)

62. Gluconokinase (GNK), EC 2.7.1.12
   ATP + D-Gluconate → 6-Phospho-D-gluconate + ADP + H+  (cytosol)
   Genes: WP_083785947.1

63. Glucuronate isomerase (D-glucuronate) (GUI1), EC 5.3.1.12
   D-Glucuronate ⇌ D-Fructuronate  (cytosol)

64. Mannonate oxidoreductase (MANAO), EC 1.1.1.57
   D-Mannonate + NAD+ ⇌ D-Fructuronate + H+ + NADH  (cytosol)
   Genes: WP_015749080.1

65. Hydroxypyruvate reductase (NADH) (HPYRRx), EC 1.1.1.81
   H+ + Hydroxypyruvate + NADH → (R)-Glycerate + NAD+  (cytosol)
   Genes: WP_015748540.1

66. Ketoinositol reductase (INOSR)
   Myo-Inositol + NADP+ ⇌ H+ + NADPH + 2-Inosose  (cytosol)
   Genes: WP_015747140.1 or WP_015748547.1

67. B-galactosidase (LACZpp), EC 3.2.1.23
   H2O + Lactose → D-Galactose + D-Glucose  (periplasm)

68. Lactaldehyde dehydrogenase (LCADi), EC 1.2.1.22
   H2O + L-Lactaldehyde + NAD+ → 2 H+ + L-Lactate + NADH  (cytosol)
   Genes: WP_015746658.1 or WP_015747071.1 or WP_015748409.1

69. Lacaldehyde reductase (S-propane-1,2-diol forming) (LCARS), EC 1.1.1.77
   H+ + L-Lactaldehyde + NADH ⇌ (S)-Propane-1,2-diol + NAD+  (cytosol)
   Genes: WP_015745829.1

70. 2-methylcitrate dehydratase (MCITD), EC 4.2.1.79
   2-Methylcitrate → Cis-2-Methylaconitate + H2O  (cytosol)

71. 2-methylisocitrate dehydratase (MICITDr), EC 4.2.1.99
   Cis-2-Methylaconitate + H2O ⇌ Methylisocitrate  (cytosol)
   Genes: WP_015748793.1

72. Methylmalonyl-CoA mutase (MMM2), EC 5.4.99.2
   Succinyl-CoA → (R)-Methylmalonyl-CoA  (cytosol)
   Genes: (WP_015746577.1 and WP_015748300.1) or (WP_015750242.1 and WP_015750243.1)

73. Methylmalonyl-CoA epimerase (MME), EC 5.1.99.1
   (R)-Methylmalonyl-CoA ⇌ (S)-Methylmalonyl-CoA  (cytosol)
   Genes: WP_015746292.1 or WP_015748305.1

74. D-mannonate hydrolyase (MNNH), EC 4.2.1.8
   D-Mannonate → 2-Dehydro-3-deoxy-D-gluconate + H2O  (cytosol)

75. 2-dehydro-3-deoxygluconokinase (DDGLK), EC 2.7.1.45
   2-Dehydro-3-deoxy-D-gluconate + ATP → 2-Dehydro-3-deoxy-D-gluconate 6-phosphate + ADP + H+  (cytosol)
   Genes: WP_015747690.1

76. Maltose trehalose isomerase (MTI), EC 5.4.99.16
   Trehalose ⇌ Maltose  (cytosol)
   Genes: WP_015746983.1 or WP_015748293.1

77. Amylomaltase (maltotriose) (AMALT1), EC 2.4.1.25
   Maltose + Maltotriose → D-Glucose + Maltotetraose  (cytosol)
   Genes: WP_015749970.1

78. Amylomaltase (maltotetraose) (AMALT2), EC 2.4.1.25
   Maltose + Maltotetraose → D-Glucose + Maltopentaose  (cytosol)
   Genes: WP_015749970.1

79. Amylomaltase (maltopentaose) (AMALT3), EC 2.4.1.25
   Maltose + Maltopentaose → D-Glucose + Maltohexaose  (cytosol)
   Genes: WP_015749970.1

80. Amylomaltase (maltohexaose) (AMALT4), EC 2.4.1.25
   Maltose + Maltohexaose → D-Glucose + Maltoheptaose  (cytosol)
   Genes: WP_015749970.1

81. Maltodextrin glucosidase (maltoheptaose) (MLTG5), EC 3.2.1.20
   H2O + Maltoheptaose → D-Glucose + Maltohexaose  (cytosol)
   Genes: WP_015749773.1 or WP_015749847.1 or WP_015750009.1

82. Maltodextrin glucosidase (maltohexaose) (MLTG4), EC 3.2.1.20
   H2O + Maltohexaose → D-Glucose + Maltopentaose  (cytosol)
   Genes: WP_015749773.1 or WP_015749847.1 or WP_015750009.1

83. Maltodextrin glucosidase (maltopentaose) (MLTG3), EC 3.2.1.74
   H2O + Maltopentaose → D-Glucose + Maltotetraose  (cytosol)
   Genes: WP_015749773.1 or WP_015749847.1 or WP_015750009.1

84. Maltodextrin glucosidase (maltotetraose) (MLTG2)
   H2O + Maltotetraose → D-Glucose + Maltotriose  (cytosol)
   Genes: WP_015749773.1 or WP_015749847.1 or WP_015750009.1 or WP_083785908.1

85. Maltodextrin glucosidase (maltotriose) (MLTG1), EC 3.2.1.20
   H2O + Maltotriose → D-Glucose + Maltose  (cytosol)
   Genes: WP_015749773.1 or WP_015749847.1 or WP_015750009.1 or WP_083785908.1

86. 2-Oxobutanoate formate lyase (OBTFL), EC 2.3.1.54
   2-Oxobutanoate + CoA → Formate + Propanoyl-CoA  (cytosol)
   Genes: WP_015748406.1 or (WP_015748405.1 and WP_015748406.1)

87. Phosphoglycolate phosphatase (PGLYCP), EC 3.1.3.18
   2-Phosphoglycolate + H2O → Glycolate + Phosphate  (cytosol)
   Genes: WP_015748512.1 or WP_083785752.1 or WP_083785873.1

88. Glycolate oxidase (GLYCTO2)
   Glycolate + Ubiquinone-8 → Glyoxylate + Ubiquinol-8  (cytosol)
   Genes: WP_015750295.1

89. Glycolate oxidase (GLYCTO3)
   Glycolate + Menaquinone 8 → Glyoxylate + Menaquinol 8  (cytosol)
   Genes: WP_015750295.1

90. Glycolate oxidase (GLYCTO4)
   2-Demethylmenaquinone 8 + Glycolate → 2-Demethylmenaquinol 8 + Glyoxylate  (cytosol)
   Genes: WP_015750295.1

91. Phosphomannomutase (PMANM), EC 5.4.2.8
   D-Mannose 1-phosphate ⇌ D-Mannose 6-phosphate  (cytosol)
   Genes: WP_015746499.1 or WP_015749282.1 or WP_052308146.1

92. Mannose 6-phosphate phosphatase (MN6PP)
   H2O + D-Mannose 6-phosphate → D-Mannose + Phosphate  (cytosol)
   Genes: WP_015749191.1 or WP_083786040.1

93. Hexokinase (D-mannose:ATP) (HEX4), EC 2.7.1.7
   ATP + D-Mannose → ADP + H+ + D-Mannose 6-phosphate  (cytosol)

94. Phosphopentomutase 2 (deoxyribose) (PPM2), EC 5.4.2.7
   2-Deoxy-D-ribose 1-phosphate ⇌ 2-Deoxy-D-ribose 5-phosphate  (cytosol)

95. Deoxyribose-phosphate aldolase (DRPA), EC 4.1.2.4
   2-Deoxy-D-ribose 5-phosphate → Acetaldehyde + Glyceraldehyde 3-phosphate  (cytosol)
   Genes: WP_015746659.1 or WP_015750414.1

96. Sucrose hydrolyzing enzyme (SUCR), EC 3.2.1.48
   H2O + Sucrose → D-Fructose + D-Glucose  (cytosol)
   Genes: WP_015748973.1 or WP_015750009.1

97. Alpha,alpha-trehalase (periplasm) (TREHpp), EC 3.2.1.28
   H2O + Trehalose → 2 D-Glucose  (periplasm)

98. UDPglucose 4-epimerase (UDPG4E), EC 5.1.3.2
   UDPglucose ⇌ UDPgalactose  (cytosol)
   Genes: WP_015746238.1 or WP_015747061.1 or WP_015747747.1 or WP_015748393.1 or WP_015749303.1 or WP_015749312.1 or WP_015749315.1 or WP_015749945.1

99. Uridine hydrolase (URIH), EC 3.2.2.3
   H2O + Uridine → D-Ribose + Uracil  (cytosol)
   Genes: WP_041370004.1

100. Xylose isomerase (XYLI1), EC 5.3.1.5
   D-Xylose ⇌ D-Xylulose  (cytosol)
   Genes: WP_012814089.1

101. Xylulokinase (XYLK), EC 2.7.1.17
   ATP + D-Xylulose → ADP + H+ + D-Xylulose 5-phosphate  (cytosol)
   Genes: WP_015746733.1 or WP_015748518.1 or WP_015748520.1 or WP_083785870.1